# Hypertrophic cardiomyopathy - Antechinus flavipes (yellow-footed antechinus)
KEGG pathway afz05410
Organism: Antechinus flavipes (yellow-footed antechinus) (Eukaryotes > Animals > Mammals > other Metatheria)
Projected from a reference pathway through KEGG orthologs, so not all of it need apply to this organism.
Class: Human Diseases > Cardiovascular disease

Interactions and regulation (reference wiring, genes placed by orthology)
- LAMA1/LAMA2 binds DAG1.
- DAG1 binds DAG1.
- ITGB1 group (ITGB1, ITGB3, ITGB4, ITGB5, ITGB6, ITGB7, ITGB8) binds ACTG1 group (ACTG1, ACTB, 127540814 [ACTB_G1], 127542395 [ACTB_G1], 127547611 [ACTB_G1], 127551984 [ACTB_G1]).
- SSPN binds the complex of SGCD + SGCG/SGCZ + SGCB + SGCA/SGCE.
- DTNA binds the complex of SNTA1 + NOS1.
- CAV3 binds NOS1.
- TNNC1 binds TNNI3 and TNNT2.
- TNNT2 binds TNNI3 and TPM1 group (TPM1, TPM2, TPM3, TPM4).
- TNNI3 binds ACTC1.
- ACTC1 binds TPM1 group and MYH6/127551059 [MYH6_7].
- MYH6/127551059 [MYH6_7] binds MYL2.
- MYBPC3 binds MYH6/127551059 [MYH6_7].

Genes
- 127560404: angiotensin-converting enzyme-like isoform X1 [K01283; EC 3.4.15.1]
- TNF (127559172): tumor necrosis factor superfamily, member 2 [K03156]
- CACNA1C (127564847): voltage-dependent L-type calcium channel subunit alpha-1C [K04850]
- CACNA1D (127550201): voltage-dependent L-type calcium channel subunit alpha-1D [K04851]
- CACNA1F (127543177): LOW QUALITY PROTEIN: voltage-dependent L-type calcium channel subunit alpha-1F [K04853]
- CACNA1S (127562742): voltage-dependent L-type calcium channel subunit alpha-1S isoform X1 [K04857]
- CACNA2D1 (127538102): voltage-dependent calcium channel alpha-2/delta-1 [K04858]
- CACNA2D2 (127554393): voltage-dependent calcium channel alpha-2/delta-2 [K04859]
- CACNA2D3 (127550253): voltage-dependent calcium channel alpha-2/delta-3 [K04860]
- CACNA2D4 (127538669): voltage-dependent calcium channel alpha-2/delta-4 [K04861]
- CACNB1 (127560227): voltage-dependent calcium channel beta-1 [K04862]
- CACNB2 (127564291): voltage-dependent calcium channel beta-2 [K04863]
- CACNB4 (127554658): voltage-dependent calcium channel beta-4 [K04865]
- CACNG1 (127560575): voltage-dependent calcium channel gamma-1 [K04866]
- CACNG2 (127538132): voltage-dependent calcium channel gamma-2 [K04867]
- CACNG3 (127541991): voltage-dependent calcium channel gamma-3 [K04868]
- CACNG4 (127560573): voltage-dependent calcium channel gamma-4 [K04869]
- CACNG6 (127556517): voltage-dependent calcium channel gamma-6 [K04871]
- CACNG7 (127556521): voltage-dependent calcium channel gamma-7 [K04872]
- CACNG8 (127556519): voltage-dependent calcium channel gamma-8 [K04873]
- RYR2 (127561282): ryanodine receptor 2 [K04962]
- IGF1 (127537871): insulin-like growth factor I isoform X1 [K05459]
- LAMA1 (127544008): laminin subunit alpha-1 [K05637]
- LAMA2 (127562197): laminin subunit alpha-2 [K05637]
- 127540814: actin-3 isoform X1 [K05692]
- 127542395: actin, cytoplasmic 1-like [K05692]
- 127547611: actin, cytoskeletal 4-like [K05692]
- 127551984: actin, cytoplasmic type 5 [K05692]
- ACTG1 (127560651): actin, cytoplasmic 2 [K05692]
- ACTB (127563434): actin, cytoplasmic 1 isoform X1 [K05692]
- ITGB1 (127539184): integrin beta-1 isoform X1 [K05719]
- TNNC1 (127553960): troponin C, slow skeletal and cardiac muscles isoform X1 [K05865]
- DAG1 (127554771): dystroglycan 1 [K06265]
- ITGA2B (127560346): integrin alpha-IIb isoform X1 [K06476]
- ITGA1 (127557222): integrin alpha-1 [K06480]
- ITGA2 (127544486): integrin alpha-2 [K06481]
- ITGA3 (127560313): integrin alpha-3 isoform X1 [K06482]
- ITGA4 (127554505): integrin alpha-4 isoform X1 [K06483]
- ITGA5 (127539366): integrin alpha-5 [K06484]
- ITGA6 (127557764): integrin alpha-6 isoform X1 [K06485]
- ITGAV (127554490): integrin alpha-V isoform X1 [K06487]
- ITGB3 (127560390): integrin beta-3 [K06493]
- ITGB4 (127560462): integrin beta-4 isoform X1 [K06525]
- ITGA7 (127539244): integrin alpha 7 [K06583]
- ITGA8 (127563947): integrin alpha 8 [K06584]
- ITGA10 (127559162): integrin alpha 10 [K06586]
- ITGA11 (127546881): integrin alpha 11 [K06587]
- ITGB5 (127554160): integrin beta-5 [K06588]
- ITGB6 (127554622): integrin beta 6 [K06589]
- ITGB7 (127539416): integrin beta 7 [K06590]
- ITGB8 (127539163): integrin beta 8 [K06591]
- PRKAA1 (127556825): 5'-AMP-activated protein kinase catalytic subunit alpha-1 [K07198; EC 2.7.11.31]
- PRKAA2 (127563258): 5'-AMP-activated protein kinase catalytic subunit alpha-2 [K07198; EC 2.7.11.31]
- PRKAB1 (127545541): 5'-AMP-activated protein kinase, regulatory beta subunit [K07199]
- PRKAB2 (127559188): 5'-AMP-activated protein kinase, regulatory beta subunit [K07199]
- PRKAG1 (127538054): 5'-AMP-activated protein kinase, regulatory gamma subunit [K07200]
- PRKAG3 (127553096): 5'-AMP-activated protein kinase, regulatory gamma subunit [K07200]
- PRKAG2 (127564149): 5'-AMP-activated protein kinase, regulatory gamma subunit [K07200]
- DES (127553071): desmin [K07610]
- TPM3 (127559867): tropomyosin alpha-3 chain isoform X1 [K09290]
- AGT (127559679): angiotensinogen [K09821]
- MYL2 (127545470): myosin regulatory light chain 2, ventricular/cardiac muscle isoform [K10351]
- TPM1 (127551296): tropomyosin alpha-1 chain isoform X1 [K10373]
- TPM2 (127540450): tropomyosin beta chain isoform X1 [K10374]
- TPM4 (127545042): tropomyosin alpha-4 chain isoform X1 [K10375]
- TNNI3 (127556700): troponin I, cardiac muscle [K12044]
- TNNT2 (127561587): troponin T, cardiac muscle [K12045]
- ACTC1 (127549197): actin, alpha cardiac muscle 1 [K12314]
- SGCD (127550129): delta-sarcoglycan [K12563]
- SGCG (127554748): gamma-sarcoglycan [K12564]
- SGCA (127560317): alpha-sarcoglycan [K12565]
- SGCB (127541361): beta-sarcoglycan [K12566]
- TTN (127554520): LOW QUALITY PROTEIN: titin [K12567; EC 2.7.11.1]
- MYBPC3 (127540915): myosin-binding protein C, cardiac-type [K12568]
- EMD (127542465): emerin [K12569]
- LMNA (127559791): lamin [K12641]
- CAV3 (127548380): caveolin-3 [K12959]
- NOS1 (127545521): nitric-oxide synthase, brain [K13240; EC 1.14.13.39]
- TGFB1 (127556228): transforming growth factor beta-1 [K13375]
- TGFB2 (127562518): transforming growth factor beta-2 proprotein [K13376]
- TGFB3 (127549479): transforming growth factor beta-3 proprotein [K13377]
- EDN1 (127544167): endothelin-1 [K16366]
- MYH6 (127551058): myosin-6 [K17751]
- 127551059: myosin-7 isoform X1 [K17751]
- SSPN (127564525): sarcospan [K22194]
- SNTA1 (127550322): alpha-syntrophin [K24063]
- DTNA (127543898): dystrobrevin alpha [K26998]
- SGCE (127563985): epsilon-sarcoglycan [K27061]
- SGCZ (127540616): zeta-sarcoglycan [K27062]
